L-valine degradation in Aquipseudomonas guryensis

Class: Amino-acid degradation. Proteins placed by automatic annotation (unreviewed entries).

Member: 3-hydroxyisobutyrate dehydrogenase (EC 1.1.1.31). Genes: mmsB (H3H45_15175, A0A7W4DDI8)
  3-hydroxy-2-methylpropanoate + NAD(+) = 2-methyl-3-oxopropanoate + NADH + H(+) [RHEA:17681]
